Valine, leucine and isoleucine degradation in Vibrio ziniensis
Subsystem of 2711221.3 (emmamglass/ProbioticsAndWomensHealth), a genome-scale metabolic model of Vibrio ziniensis. It holds 17 reactions and 18 genes.
The model file names no subsystems; reactions are grouped by the subsystem or pathway that their identifiers have in BiGG, VMH, KEGG or MetaCyc, so a group may be only a fragment of its pathway.
Identifiers like pact:CA264_17760 are KEGG genes, often of other species, which seem to stand in for this genome's matching genes.

- L-Valine + H2O + NAD ⇌ 3-Methyl-2-oxobutanoate + NADH + NH3 + H+ in the cytosol. L-Valine:NAD+ oxidoreductase(deaminating) (EC 1.4.1.-, 1.4.1.23, 1.4.1.9), encoded by pact:CA264_17760.
- TPP + H+ + 3-Methyl-2-oxobutanoate ⇌ CO2 + 2-Methyl-1-hydroxypropyl-TPP in the cytosol. 3-methyl-2-oxobutanoate dehydrogenase (EC 1.2.4.4), encoded by nba:CUN60_05185 or sta:STHERM_c19760.
- 2-Methyl-1-hydroxypropyl-TPP + Lipoamide ⇌ TPP + S-(2-Methylpropionyl)-dihydrolipoamide in the cytosol. 3-methyl-2-oxobutanoate dehydrogenase, 2-Methyl-1-hydroxypropyl-ThPP transforming (EC 1.2.4.4), encoded by nba:CUN60_05185 or sta:STHERM_c19760.
- TPP + H+ + 4MOP ⇌ 3-Methyl-1-hydroxybutyl-TPP + CO2 in the cytosol. 3-methyl-2-oxobutanoate dehydrogenase, 4-Methyl-2-oxopentanoate transforming (EC 1.2.4.4), encoded by nba:CUN60_05185 or sta:STHERM_c19760.
- TPP + H+ + 3MOP ⇌ 2-Methyl-1-hydroxybutyl-TPP + CO2 in the cytosol. 3-methyl-2-oxobutanoate dehydrogenase, 3-Methyl-2-oxopentanoate transforming (EC 1.2.4.4), encoded by nba:CUN60_05185 or sta:STHERM_c19760.
- 2-Oxoglutarate + L-Valine ⇌ L-Glutamate + 3-Methyl-2-oxobutanoate in the cytosol. Valine Transaminase (EC 2.6.1.42, 2.6.1.6), encoded by vna:PN96_21010.
- L-3-Amino-isobutyrate + 2-Oxoglutarate ⇌ L-Glutamate + 3-Oxo-2-methylpropanoate in the cytosol. L-3-Amino-isobutanoate:2-oxoglutarate aminotransferase (EC 2.6.1.22), encoded by vfl:AL536_09020.
- 2-Oxoglutarate + L-Isoleucine ⇌ L-Glutamate + 3MOP in the cytosol. Isoleucine Transaminase (EC 2.6.1.42), encoded by vna:PN96_21010.
- 2-Oxoglutarate + L-Leucine ⇌ L-Glutamate + 4MOP in the cytosol. BRANCHED-CHAINAMINOTRANSFERLEU-RXN (EC 2.6.1.42, 2.6.1.6, 2.6.1.67), encoded by vna:PN96_21010.
- L-Leucine + H2O + NAD ⇌ 4MOP + NADH + NH3 + H+ in the cytosol. L-leucine:NAD+ oxidoreductase(deaminating) (EC 1.4.1.9), encoded by pact:CA264_17760.
- 3-Oxo-2-methylpropanoate + H2O + NAD ⇌ Methylmalonate + NADH + 2 H+ in the cytosol. (S)-Methylmalonate semialdehyde:NAD+ oxidoreductase (EC 1.2.1.3), encoded by sld:T261_0279 or bxe:Bxe_A0172.
- (2R)-3-hydroxy-2-methylpropanoate + NAD ⇌ (2S)-2-methyl-3-oxopropanoate + NADH + H+ in the cytosol. 3-Hydroxy-2-methylpropanoate:NAD+ oxidoreductase (EC 1.1.1.31, 1.1.1.35), encoded by ppy:PPE_01271 or eame:GXP68_00755 or vfl:AL536_20400 or vfl:AL536_15880 or vfl:AL536_07500 or nen:NCHU2750_39990.
- 2-methyl-3-hydroxy-butyryl-CoA + NAD ⇌ NADH + H+ + 2-Methylacetoacetyl-CoA in the cytosol. (2S,3S)-3-hydroxy-2-methylbutanoyl-CoA:NAD+ oxidoreductase (EC 1.1.1.178, 1.1.1.35), encoded by vfl:AL536_20400 or vfl:AL536_15880.
- 2-Methylacetoacetyl-CoA + CoA ⇌ Acetyl-CoA + Propionyl-CoA in the cytosol. Acetyl-Coa C-Acyltransferase (EC 2.3.1.16, 2.3.1.9), encoded by vfl:AL536_20395 or vfl:AL536_15885 or bgj:AWC36_10230.
- Methacrylyl-CoA + H2O ⇌ (S)-3-Hydroxyisobutyryl-CoA in the cytosol. (S)-3-Hydroxyisobutyryl-CoA hydro-lyase (EC 4.2.1.17), encoded by vfl:AL536_20400 or vfl:AL536_15880 or dex:HWD60_13890 or mmed:Mame_00522.
- H2O + Dimethylacryloyl-CoA ⇌ 3-Hydroxyisovaleryl-CoA in the cytosol. Enoyl-Coa Hydratase, 3-Hydroxyisovaleryl-Coa Forming (EC 4.2.1.17), encoded by vfl:AL536_20400 or vfl:AL536_15880 or dex:HWD60_13890 or mmed:Mame_00522.
- 2-methyl-3-hydroxy-butyryl-CoA ⇌ Tiglyl-CoA + H2O in the cytosol. Unsaturated Acyl-Coa Hydratase (EC 4.2.1.17), encoded by vfl:AL536_20400 or vfl:AL536_15880 or dex:HWD60_13890 or mmed:Mame_00522.

Genes: pact:CA264_17760, nba:CUN60_05185, sta:STHERM_c19760, ppy:PPE_01271, eame:GXP68_00755, vfl:AL536_20400, vfl:AL536_15880, vfl:AL536_07500, nen:NCHU2750_39990, vfl:AL536_20395, vfl:AL536_15885, bgj:AWC36_10230, dex:HWD60_13890, mmed:Mame_00522, sld:T261_0279, bxe:Bxe_A0172, vfl:AL536_09020, vna:PN96_21010